Organism: Homo sapiens
Evidence: text mining, prediction, high-throughput screens or automatic expansion of pathway diagrams; not curated as such by hand

Text-mined or predicted regulation:
1. Transcription factors without a cited paper, each regulates transcription of [this gene product]: CEBPA, CTCF, E2F4, EGR1, ETS1, FOS, MITF [PAZAR, DoRothEA confidence D]; PAX5 [ENCODE-proximal]

Target: MKS1
Identifier: Q9NXB0
Protein name: Tectonic-like complex member MKS1